Organism: Heliophilum fasciatum. Proteins placed by automatic annotation (unreviewed entries).

Sub-pathway: phosphatidylglycerol from CDP-diacylglycerol
Step 1 of 2: CDP-diacylglycerol--glycerol-3-phosphate 1-phosphatidyltransferase (EC 2.7.8.5). Genes: EDD73_11813 (A0A4R2RI79)
  a CDP-1,2-diacyl-sn-glycerol + sn-glycerol 3-phosphate = a 1,2-diacyl-sn-glycero-3-phospho-(1'-sn-glycero-3'-phosphate) + CMP + H(+) [RHEA:12593]

Pathway: phosphatidylglycerol biosynthesis (phospholipid metabolism) in Heliophilum fasciatum.
